Glycine and Serine Metabolism in Tepidimonas fonticaldi PL17
Subsystem of EMBL GEMs Tepidimonas fonticaldi PL17, a genome-scale metabolic model of Tepidimonas fonticaldi PL17. It holds 7 reactions and 8 genes.
The model file names no subsystems; reactions are grouped by the subsystem or pathway that their identifiers have in BiGG, VMH, KEGG or MetaCyc, so a group may be only a fragment of its pathway.

- ATP + (R)-Glycerate -> D-Glycerate 2-phosphate + ADP + H+ in the cytosol. Glycerate kinase (EC 2.7.1.31), encoded by WP_068610319.1.
- 3-Phospho-D-glycerate + NAD+ -> 3-Phosphohydroxypyruvate + H+ + NADH in the cytosol. Phosphoglycerate dehydrogenase (EC 1.1.1.95), encoded by WP_068609750.1.
- 3-Phosphohydroxypyruvate + L-Glutamate -> 2-Oxoglutarate + O-Phospho-L-serine in the cytosol. Phosphoserine transaminase (EC 2.6.1.52), encoded by WP_082955521.1.
- H2O + O-Phospho-L-serine -> Phosphate + L-Serine in the cytosol. Phosphoserine phosphatase (L-serine) (EC 3.1.3.3), encoded by WP_068606689.1 or WP_068609436.1.
- L-Serine + 5,6,7,8-Tetrahydrofolate <-> Glycine + H2O + 5,10-Methylenetetrahydrofolate in the cytosol. Glycine hydroxymethyltransferase, reversible (EC 2.1.2.1), encoded by WP_068610516.1.
- Acetyl-CoA + Glycine <-> L-2-Amino-3-oxobutanoate + CoA in the cytosol. Glycine C-acetyltransferase (EC 2.3.1.37), no gene assigned.
- L-Serine -> Ammonium + Pyruvate in the cytosol. L-serine deaminase (EC 4.3.1.19), encoded by WP_068607394.1 or WP_068608505.1.

Genes: WP_068610516.1, WP_068610319.1, WP_068609750.1, WP_082955521.1, WP_068606689.1, WP_068609436.1, WP_068607394.1, WP_068608505.1